Organism: Pyrobaculum neutrophilum V24Sta. Proteins placed by automatic annotation (unreviewed entries).

Sub-pathway: AMP from IMP
Step 1 of 2: adenylosuccinate synthase (EC 6.3.4.4). Genes: purA (Tneu_0146, B1YAM4)
  IMP + L-aspartate + GTP = N(6)-(1,2-dicarboxyethyl)-AMP + GDP + phosphate + 2 H(+) [RHEA:15753]
Step 2 of 2: adenylosuccinate lyase (EC 4.3.2.2). Genes: Tneu_0147 (B1YAM5)
  (2S)-2-[5-amino-1-(5-phospho-beta-D-ribosyl)imidazole-4-carboxamido]succinate = 5-amino-1-(5-phospho-beta-D-ribosyl)imidazole-4-carboxamide + fumarate [RHEA:23920]
  N(6)-(1,2-dicarboxyethyl)-AMP = fumarate + AMP [RHEA:16853]

Pathway: AMP biosynthesis via de novo pathway (purine metabolism) in Pyrobaculum neutrophilum V24Sta.
